# Cell wall organisation > cutin and suberin > cuticular lipid formation > alkane-forming pathway > CER1-CER3 alkane-forming complex > electron supply module > electron shuttle hemoprotein (Cyt-b5)

Organism: Solanum lycopersicum
Source: MapMan bin assignment (PLAZA 5.0)

Genes assigned to this bin (8):
CB5-B, LOC101248404, LOC101256120, LOC101257772, LOC101261457, LOC101264620, Solyc03g082600.4, Solyc06g053180.4

Identifier: 21.9.1.7.1.3.2
Parent bin: Cell wall organisation > cutin and suberin > cuticular lipid formation > alkane-forming pathway > CER1-CER3 alkane-forming complex > electron supply module
